A KEGG organism pathway
Organism: Nonlabens sp. MB-3u-79 (Prokaryotes > Bacteria > Bacteroidota > Nonlabens)
Genes are placed on KEGG's reference pathway by orthology. The organism may not use every step.

[Reactions]
- 3-Methyl-2-oxobutanoic acid => L-Valine. L-Valine + 2-Oxoglutarate <=> 3-Methyl-2-oxobutanoic acid + L-Glutamate (R01214, EC 2.6.1.42). Catalysed by branched-chain amino acid aminotransferase: CW736_10445, CW736_09995.
- (S)-3-Methyl-2-oxopentanoic acid => L-Isoleucine. L-Isoleucine + 2-Oxoglutarate <=> (S)-3-Methyl-2-oxopentanoic acid + L-Glutamate (R02199, EC 2.6.1.42). Catalysed by branched-chain amino acid aminotransferase: CW736_10445, CW736_09995.
- 3-Methyl-2-oxobutanoic acid => L-Valine. L-Valine + H2O + NAD+ <=> 3-Methyl-2-oxobutanoic acid + Ammonia + NADH + H+ (R01434, EC 1.4.1.9). Catalysed by leucine dehydrogenase: CW736_01290.
- (S)-3-Methyl-2-oxopentanoic acid => L-Isoleucine. L-Isoleucine + NAD+ + H2O <=> (S)-3-Methyl-2-oxopentanoic acid + Ammonia + NADH + H+ (R02196, EC 1.4.1.9). Catalysed by leucine dehydrogenase: CW736_01290.
- L-Leucine <=> 4-Methyl-2-oxopentanoate. L-Leucine + H2O + NAD+ <=> 4-Methyl-2-oxopentanoate + Ammonia + NADH + H+ (R01088, EC 1.4.1.9). Catalysed by leucine dehydrogenase: CW736_01290.
- L-Leucine <=> 4-Methyl-2-oxopentanoate. L-Leucine + 2-Oxoglutarate <=> 4-Methyl-2-oxopentanoate + L-Glutamate (R01090, EC 2.6.1.42). Catalysed by branched-chain amino acid aminotransferase: CW736_10445, CW736_09995.

This pathway is Valine, leucine and isoleucine biosynthesis - Nonlabens sp. MB-3u-79.
KEGG pathway nob00290
Class: Metabolism > Amino acid metabolism
